Pathway: Fatty acid degradation - Deinococcus metallilatus
KEGG pathway dmb00071
Organism: Deinococcus metallilatus (Prokaryotes > Bacteria > Deinococcota > Deinococcus)
Derived from the reference map by orthology, which does not show that the pathway is active here.
Class: Metabolism > Lipid metabolism

beta-Oxidation (module M00087, partly present):
Step 1: Palmitoyl-CoA => trans-Hexadec-2-enoyl-CoA. Palmitoyl-CoA + FAD <=> trans-Hexadec-2-enoyl-CoA + FADH2 (R01279, EC 1.3.8.7). Catalysed by acyl-CoA dehydrogenase: E5F05_03315, E5F05_11585.
Step 2: trans-Hexadec-2-enoyl-CoA <=> (S)-3-Hydroxyhexadecanoyl-CoA. Reaction R04738. No gene is listed for this step.
Step 3: (S)-3-Hydroxyhexadecanoyl-CoA <=> 3-Oxopalmitoyl-CoA. (S)-3-Hydroxyhexadecanoyl-CoA + NAD+ <=> 3-Oxopalmitoyl-CoA + NADH + H+ (R04737, EC 1.1.1.35). Catalysed by 3-hydroxyacyl-CoA dehydrogenase: E5F05_14895, E5F05_15935.
Step 4: 3-Oxopalmitoyl-CoA <=> Tetradecanoyl-CoA + Acetyl-CoA. Tetradecanoyl-CoA + Acetyl-CoA <=> CoA + 3-Oxopalmitoyl-CoA (R03991, EC 2.3.1.16). Catalysed by acetyl-CoA acyltransferase: E5F05_14885, E5F05_15920, E5F05_18385.
Step 5: Tetradecanoyl-CoA => trans-Tetradec-2-enoyl-CoA. Tetradecanoyl-CoA + FAD <=> trans-Tetradec-2-enoyl-CoA + FADH2 (R03990, EC 1.3.8.7). Catalysed by acyl-CoA dehydrogenase: E5F05_03315, E5F05_11585.
Step 6: trans-Tetradec-2-enoyl-CoA <=> (S)-3-Hydroxytetradecanoyl-CoA. Reaction R04740. No gene is listed for this step.
Step 7: (S)-3-Hydroxytetradecanoyl-CoA <=> 3-Oxotetradecanoyl-CoA. (S)-3-Hydroxytetradecanoyl-CoA + NAD+ <=> 3-Oxotetradecanoyl-CoA + NADH (R04739, EC 1.1.1.35). Catalysed by 3-hydroxyacyl-CoA dehydrogenase: E5F05_14895, E5F05_15935.
Step 8: 3-Oxotetradecanoyl-CoA <=> Lauroyl-CoA + Acetyl-CoA. Lauroyl-CoA + Acetyl-CoA <=> CoA + 3-Oxotetradecanoyl-CoA (R03858, EC 2.3.1.16). Catalysed by acetyl-CoA acyltransferase: E5F05_14885, E5F05_15920, E5F05_18385.
Step 9: Lauroyl-CoA => 2-trans-Dodecenoyl-CoA. Lauroyl-CoA + FAD <=> 2-trans-Dodecenoyl-CoA + FADH2 (R03857, EC 1.3.8.7). Catalysed by acyl-CoA dehydrogenase: E5F05_03315, E5F05_11585.
Step 10: 2-trans-Dodecenoyl-CoA <=> (S)-3-Hydroxydodecanoyl-CoA. Reaction R04170. No gene is listed for this step.
Step 11: (S)-3-Hydroxydodecanoyl-CoA <=> 3-Oxododecanoyl-CoA. (S)-3-Hydroxydodecanoyl-CoA + NAD+ <=> 3-Oxododecanoyl-CoA + NADH + H+ (R04741, EC 1.1.1.35). Catalysed by 3-hydroxyacyl-CoA dehydrogenase: E5F05_14895, E5F05_15935.
Step 12: 3-Oxododecanoyl-CoA <=> Decanoyl-CoA + Acetyl-CoA. Decanoyl-CoA + Acetyl-CoA <=> CoA + 3-Oxododecanoyl-CoA (R04742, EC 2.3.1.16). Catalysed by acetyl-CoA acyltransferase: E5F05_14885, E5F05_15920, E5F05_18385.
Step 13: Decanoyl-CoA => trans-Dec-2-enoyl-CoA. Decanoyl-CoA + FAD <=> trans-Dec-2-enoyl-CoA + FADH2 (R04754, EC 1.3.8.7). Catalysed by acyl-CoA dehydrogenase: E5F05_03315, E5F05_11585.
Step 14: trans-Dec-2-enoyl-CoA <=> (S)-Hydroxydecanoyl-CoA. Reaction R04744. No gene is listed for this step.
Step 15: (S)-Hydroxydecanoyl-CoA <=> 3-Oxodecanoyl-CoA. (S)-Hydroxydecanoyl-CoA + NAD+ <=> 3-Oxodecanoyl-CoA + NADH + H+ (R04743, EC 1.1.1.35). Catalysed by 3-hydroxyacyl-CoA dehydrogenase: E5F05_14895, E5F05_15935.
Step 16: 3-Oxodecanoyl-CoA <=> Octanoyl-CoA + Acetyl-CoA. Octanoyl-CoA + Acetyl-CoA <=> CoA + 3-Oxodecanoyl-CoA (R03778, EC 2.3.1.16). Catalysed by acetyl-CoA acyltransferase: E5F05_14885, E5F05_15920, E5F05_18385.
Step 17: Octanoyl-CoA => trans-Oct-2-enoyl-CoA. Octanoyl-CoA + FAD <=> trans-Oct-2-enoyl-CoA + FADH2 (R03777, EC 1.3.8.7). Catalysed by acyl-CoA dehydrogenase: E5F05_03315, E5F05_11585.
Step 18: trans-Oct-2-enoyl-CoA <=> (S)-3-Hydroxyoctanoyl-CoA. Reaction R04746. No gene is listed for this step.
Step 19: (S)-3-Hydroxyoctanoyl-CoA <=> 3-Oxooctanoyl-CoA. (S)-3-Hydroxyoctanoyl-CoA + NAD+ <=> 3-Oxooctanoyl-CoA + NADH + H+ (R04745, EC 1.1.1.35). Catalysed by 3-hydroxyacyl-CoA dehydrogenase: E5F05_14895, E5F05_15935.
Step 20: 3-Oxooctanoyl-CoA <=> Hexanoyl-CoA + Acetyl-CoA. Hexanoyl-CoA + Acetyl-CoA <=> CoA + 3-Oxooctanoyl-CoA (R04747, EC 2.3.1.16). Catalysed by acetyl-CoA acyltransferase: E5F05_14885, E5F05_15920, E5F05_18385.
Step 21: Hexanoyl-CoA => trans-Hex-2-enoyl-CoA. Hexanoyl-CoA + FAD <=> trans-Hex-2-enoyl-CoA + FADH2 (R04751, EC 1.3.8.7). Catalysed by acyl-CoA dehydrogenase: E5F05_03315, E5F05_11585.
Step 22: trans-Hex-2-enoyl-CoA <=> (S)-Hydroxyhexanoyl-CoA. Reaction R04749. No gene is listed for this step.
Step 23: (S)-Hydroxyhexanoyl-CoA <=> 3-Oxohexanoyl-CoA. (S)-Hydroxyhexanoyl-CoA + NAD+ <=> 3-Oxohexanoyl-CoA + NADH + H+ (R04748, EC 1.1.1.35). Catalysed by 3-hydroxyacyl-CoA dehydrogenase: E5F05_14895, E5F05_15935.
Step 24: 3-Oxohexanoyl-CoA <=> Butanoyl-CoA + Acetyl-CoA. Acetyl-CoA + Butanoyl-CoA <=> CoA + 3-Oxohexanoyl-CoA (R01177, EC 2.3.1.16, 2.3.1.9). Catalysed by acetyl-CoA C-acetyltransferase: E5F05_11320, E5F05_17960, E5F05_14885, E5F05_18385; acetyl-CoA acyltransferase: E5F05_14885, E5F05_15920, E5F05_18385.
Step 25: Butanoyl-CoA => Crotonoyl-CoA. Butanoyl-CoA + FAD <=> FADH2 + Crotonoyl-CoA (R01175, EC 1.3.8.7). Catalysed by acyl-CoA dehydrogenase: E5F05_03315, E5F05_11585.
Step 26: Crotonoyl-CoA <=> (S)-3-Hydroxybutanoyl-CoA. Reaction R03026. No gene is listed for this step.
Step 27: (S)-3-Hydroxybutanoyl-CoA <=> Acetoacetyl-CoA. (S)-3-Hydroxybutanoyl-CoA + NAD+ <=> Acetoacetyl-CoA + NADH + H+ (R01975, EC 1.1.1.35). Catalysed by 3-hydroxyacyl-CoA dehydrogenase: E5F05_14895, E5F05_15935.
Step 28: Acetoacetyl-CoA <=> Acetyl-CoA. 2 Acetyl-CoA <=> CoA + Acetoacetyl-CoA (R00238, EC 2.3.1.16, 2.3.1.9). Catalysed by acetyl-CoA C-acetyltransferase: E5F05_11320, E5F05_17960, E5F05_14885, E5F05_18385; acetyl-CoA acyltransferase: E5F05_14885, E5F05_15920, E5F05_18385.

Further reactions:
Hexadecanoic acid <=> Palmitoyl-CoA. ATP + Hexadecanoic acid + CoA <=> AMP + Palmitoyl-CoA + Diphosphate (R01280, EC 6.2.1.3). Catalysed by long-chain-fatty-acid---CoA ligase: E5F05_13410.
Glutaryl-CoA => Crotonoyl-CoA. Glutaryl-CoA + FAD <=> FADH2 + Crotonoyl-CoA + CO2 (R02487, EC 1.3.8.6). Catalysed by glutaryl-CoA dehydrogenase: E5F05_14290, E5F05_20210.
Aldehyde <=> Fatty acid. Aldehyde + NAD+ + H2O <=> Fatty acid + NADH + H+ (R00631, EC 1.2.1.3). Catalysed by aldehyde dehydrogenase (NAD+): E5F05_10850.

Modules complete in this genome:
beta-Oxidation, acyl-CoA synthesis (M00086)
